Tetrahydrofolate biosynthesis in Halococcus hamelinensis 100A6

Class: Cofactor biosynthesis. Proteins placed by automatic annotation (unreviewed entries).

Sub-pathway: 2-amino-4-hydroxy-6-hydroxymethyl-7,8-dihydropteridine diphosphate from 7,8-dihydroneopterin triphosphate
Step 3 of 4: dihydroneopterin aldolase (EC 4.1.2.25). Genes: mptD (C447_01240, M0M6U3)
  7,8-dihydroneopterin = 6-hydroxymethyl-7,8-dihydropterin + glycolaldehyde [RHEA:10540]
Step 4 of 4: 2-amino-4-hydroxy-6-hydroxymethyldihydropteridine diphosphokinase (EC 2.7.6.3). Genes: mptE (C447_01690, M0M757)
  6-hydroxymethyl-7,8-dihydropterin + ATP = (7,8-dihydropterin-6-yl)methyl diphosphate + AMP + H(+) [RHEA:11412]
